# Alanine, aspartate and glutamate metabolism - Methanosarcina mazei C16
KEGG pathway mmac00250
Organism: Methanosarcina mazei C16 (Prokaryotes > Archaea > Methanobacteriota > Methanosarcina)
Genes are placed on KEGG's reference pathway by orthology. The organism may not use every step.
Class: Metabolism > Amino acid metabolism

[GABA (gamma-Aminobutyrate) shunt (module M00027, partly present)]
1. L-Glutamate => 4-Aminobutanoate. Reaction R00261. No gene is listed for this step.
2. 4-Aminobutanoate <=> Succinate semialdehyde. 4-Aminobutanoate + 2-Oxoglutarate <=> Succinate semialdehyde + L-Glutamate (R01648, EC 2.6.1.19). Catalysed by 4-aminobutyrate aminotransferase: MSMAC_2632.
3. Succinate semialdehyde => Succinate. Succinate semialdehyde + NAD+ + H2O <=> Succinate + NADH + H+ (R00713, EC 1.2.1.16). Catalysed by succinate-semialdehyde dehydrogenase / glutarate-semialdehyde dehydrogenase: MSMAC_2089. Alternatively: Succinate semialdehyde + NADP+ + H2O <=> Succinate + NADPH + H+ (R00714, EC 1.2.1.16, 1.2.1.79). Catalysed by succinate-semialdehyde dehydrogenase / glutarate-semialdehyde dehydrogenase: MSMAC_2089.

[Further reactions]
  L-Glutamate <=> Ammonia + 2-Oxoglutarate. L-Glutamate + NAD+ + H2O <=> 2-Oxoglutarate + Ammonia + NADH + H+ (R00243, EC 1.4.1.3). Catalysed by glutamate dehydrogenase (NAD(P)+): MSMAC_0948, MSMAC_2750.
  L-Glutamate <=> Ammonia + 2-Oxoglutarate. L-Glutamate + NADP+ + H2O <=> 2-Oxoglutarate + Ammonia + NADPH + H+ (R00248, EC 1.4.1.13, 1.4.1.3). Catalysed by glutamate dehydrogenase (NAD(P)+): MSMAC_0948, MSMAC_2750; glutamate synthase (NADPH) small chain: MSMAC_0651.
  L-Glutamine + 2-Oxoglutarate => L-Glutamate. 2 L-Glutamate + NADP+ <=> L-Glutamine + 2-Oxoglutarate + NADPH + H+ (R00114, EC 1.4.1.13). Catalysed by glutamate synthase (NADPH) small chain: MSMAC_0651.
  L-Glutamate => L-Glutamine. ATP + L-Glutamate + Ammonia <=> ADP + Orthophosphate + L-Glutamine (R00253, EC 6.3.1.2). Catalysed by glutamine synthetase: MSMAC_2845, MSMAC_0357.
  L-Glutamine => Ammonia + L-Glutamate. L-Glutamine + H2O <=> L-Glutamate + Ammonia (R00256, EC 3.5.1.2, 6.3.5.5). Catalysed by carbamoyl-phosphate synthase large subunit: MSMAC_2641; carbamoyl-phosphate synthase small subunit: MSMAC_2640; phosphoribosylformylglycinamidine synthase subunit PurQ / glutaminase: MSMAC_1204.
  L-Glutamine => Carbamoyl phosphate. 2 ATP + L-Glutamine + HCO3- + H2O <=> 2 ADP + Orthophosphate + L-Glutamate + Carbamoyl phosphate (R00575, EC 6.3.5.5). Catalysed by carbamoyl-phosphate synthase large subunit: MSMAC_2641; carbamoyl-phosphate synthase small subunit: MSMAC_2640.
  L-Glutamine => D-Glucosamine 6-phosphate. L-Glutamine + D-Fructose 6-phosphate <=> L-Glutamate + D-Glucosamine 6-phosphate (R00768, EC 2.6.1.16). Catalysed by glutamine---fructose-6-phosphate transaminase (isomerizing): MSMAC_2359.
  L-Glutamine => 5-Phosphoribosylamine. 5-Phosphoribosylamine + Diphosphate + L-Glutamate <=> L-Glutamine + 5-Phospho-alpha-D-ribose 1-diphosphate + H2O (R01072, EC 2.4.2.14). Catalysed by amidophosphoribosyltransferase: MSMAC_0962.
  Pyruvate => L-Alanine. L-Alanine + NAD+ + H2O <=> Pyruvate + Ammonia + NADH + H+ (R00396, EC 1.4.1.1). Catalysed by alanine dehydrogenase: MSMAC_2576.
  L-Aspartate <=> Oxaloacetate. L-Aspartate + 2-Oxoglutarate <=> Oxaloacetate + L-Glutamate (R00355, EC 2.6.1.1). Catalysed by aspartate aminotransferase: MSMAC_2422, MSMAC_2114.
  L-Aspartate <=> L-Asparagine. ATP + L-Aspartate + L-Glutamine + H2O <=> AMP + Diphosphate + L-Asparagine + L-Glutamate (R00578, EC 6.3.5.4). Catalysed by asparagine synthase (glutamine-hydrolysing): MSMAC_3307, MSMAC_1202.
  L-Aspartate => N6-(1,2-Dicarboxyethyl)-AMP. GTP + IMP + L-Aspartate <=> GDP + Orthophosphate + N6-(1,2-Dicarboxyethyl)-AMP (R01135, EC 6.3.4.4). Catalysed by adenylosuccinate synthase: MSMAC_0523.
  N6-(1,2-Dicarboxyethyl)-AMP => Fumarate. N6-(1,2-Dicarboxyethyl)-AMP <=> Fumarate + AMP (R01083, EC 4.3.2.2). Catalysed by adenylosuccinate lyase: MSMAC_0381.
  L-Aspartate => N-Carbamoyl-L-aspartate. Carbamoyl phosphate + L-Aspartate <=> Orthophosphate + N-Carbamoyl-L-aspartate (R01397, EC 2.1.3.2). Catalysed by aspartate carbamoyltransferase catalytic subunit: MSMAC_0107; aspartate carbamoyltransferase regulatory subunit: MSMAC_0108.
  L-Aspartate => N-(L-Arginino)succinate. ATP + L-Citrulline + L-Aspartate <=> AMP + Diphosphate + N-(L-Arginino)succinate (R01954, EC 6.3.4.5). Catalysed by argininosuccinate synthase: MSMAC_2642.
  N-(L-Arginino)succinate => Fumarate. N-(L-Arginino)succinate <=> Fumarate + L-Arginine (R01086, EC 4.3.2.1). Catalysed by argininosuccinate lyase: MSMAC_2053.
